AGORA2 Bacillus flexus 27Col1 1E: Purine synthesis
Organism: Bacillus flexus 27Col1 1E
11 reactions and 14 genes.

1. adenylsuccinate lyase, EC 4.3.2.2
   N6-(1,2-Dicarboxyethyl)-AMP ⇌ AMP + Fumarate  (cytosol)
   Genes: g.209156.CDS.5391 or g.209156.CDS.5391

2. adenylosuccinate lyase, EC 4.3.2.2
   (S)-2-[5-Amino-1-(5-phospho-D-ribosyl)imidazole-4-carboxamido]succinate ⇌ 5-Amino-1-(5-Phospho-D-ribosyl)imidazole-4-carboxamide + Fumarate  (cytosol)
   Genes: g.209156.CDS.5391 or g.209156.CDS.5391

3. Phosphoribosylaminoimidazolecarboxamide Formyltransferase, EC 2.1.2.3
   10-Formyltetrahydrofolate + 5-Amino-1-(5-Phospho-D-ribosyl)imidazole-4-carboxamide ⇌ 5-Formamido-1-(5-phospho-D-ribosyl)imidazole-4-carboxamide + 5,6,7,8-Tetrahydrofolate  (cytosol)
   Genes: g.209156.CDS.4811 and g.209156.CDS.4811

4. IMP Cyclohydrolase, EC 2.1.2.3, 3.5.4.10
   H2O + IMP ⇌ 5-Formamido-1-(5-phospho-D-ribosyl)imidazole-4-carboxamide  (cytosol)
   Genes: g.209156.CDS.4811 and g.209156.CDS.4811

5. Glutamine Phosphoribosyldiphosphate Amidotransferase, EC 2.4.2.14
   L-glutamine + H2O + 5-Phospho-alpha-D-ribose 1-diphosphate → L-glutamate + Diphosphate + 5-Phospho-beta-D-ribosylamine  (cytosol)
   Genes: g.209156.CDS.5442 or (g.209156.CDS.1754 or g.209156.CDS.3829)

6. phosphoribosylglycinamide synthetase, EC 6.3.4.13
   ATP + Glycine + 5-Phospho-beta-D-ribosylamine → ADP + N1-(5-Phospho-D-ribosyl)glycinamide + H+ + phosphate  (cytosol)
   Genes: g.209156.CDS.4791

7. phosphoribosylglycinamide formyltransferase, irreversible, EC 2.1.2.2
   10-Formyltetrahydrofolate + N1-(5-Phospho-D-ribosyl)glycinamide → N2-Formyl-N1-(5-phospho-D-ribosyl)glycinamide + H+ + 5,6,7,8-Tetrahydrofolate  (cytosol)
   Genes: g.209156.CDS.4855 or g.209156.CDS.4855

8. Phosphoribosylformylglycinamidine Synthase, EC 6.3.5.3
   ATP + N2-Formyl-N1-(5-phospho-D-ribosyl)glycinamide + L-glutamine + H2O → ADP + 2-(Formamido)-N1-(5-phospho-D-ribosyl)acetamidine + L-glutamate + H+ + phosphate  (cytosol)
   Genes: g.209156.CDS.5643 and g.209156.CDS.5189 and g.209156.CDS.5014

9. phosphoribosylaminoimidazole synthase, EC 6.3.3.1
   ATP + 2-(Formamido)-N1-(5-phospho-D-ribosyl)acetamidine → ADP + 5-amino-1-(5-phospho-D-ribosyl)imidazole + 2 H+ + phosphate  (cytosol)
   Genes: g.209156.CDS.4725 or g.209156.CDS.4725

10. Phosphoribosylaminoimidazole carboxylase, EC 4.1.1.21
   5-amino-1-(5-phospho-D-ribosyl)imidazole + ATP + Bicarbonate → 5-amino-1-(5-phospho-D-ribosyl)imidazole-4-carboxylate + ADP + H+ + phosphate  (cytosol)
   Genes: g.209156.CDS.5257 and g.209156.CDS.5693

11. phosphoribosylaminoimidazolesuccinocarboxamide synthase, EC 6.3.2.6
   5-amino-1-(5-phospho-D-ribosyl)imidazole-4-carboxylate + L-aspartate + ATP → (S)-2-[5-Amino-1-(5-phospho-D-ribosyl)imidazole-4-carboxamido]succinate + ADP + H+ + phosphate  (cytosol)
   Genes: g.209156.CDS.5103 or g.209156.CDS.4725

Genes: g.209156.CDS.5391, g.209156.CDS.4811, g.209156.CDS.5257, g.209156.CDS.5693, g.209156.CDS.4855, g.209156.CDS.5442, g.209156.CDS.1754, g.209156.CDS.3829, g.209156.CDS.4791, g.209156.CDS.4725, g.209156.CDS.5103, g.209156.CDS.5643, g.209156.CDS.5189, g.209156.CDS.5014